Paraburkholderia_fungorum_MAG_05_testmultiplegenomes (TheMEMOLab/SalmonMicrobialGenomeAtlas_SMGA): Fatty acid elongation
Organism: Paraburkholderia fungorum
18 reactions and 38 genes.
The model file names no subsystems; reactions are grouped by the subsystem or pathway that their identifiers have in BiGG, VMH, KEGG or MetaCyc, so a group may be only a fragment of its pathway.

1. butanoyl CoA acetyl CoA C butanoyltransferase, EC 2.3.1.16, 2.3.1.9
   Acetyl-CoA + Butanoyl-CoA <=> CoA + 3-Oxohexanoyl-CoA  (cytosol)
   Genes: (Paraburkholderia_fungorum_MAG_05__testmultiplegenomes.RAST.CDS.1708 or Paraburkholderia_fungorum_MAG_05__testmultiplegenomes.RAST.CDS.4016 or Paraburkholderia_fungorum_MAG_05__testmultiplegenomes.RAST.CDS.1855 or Paraburkholderia_fungorum_MAG_05__testmultiplegenomes.RAST.CDS.1754 or Paraburkholderia_fungorum_MAG_05__testmultiplegenomes.RAST.CDS.1848 or Paraburkholderia_fungorum_MAG_05__testmultiplegenomes.RAST.CDS.1675 or Paraburkholderia_fungorum_MAG_05__testmultiplegenomes.RAST.CDS.1854 or Paraburkholderia_fungorum_MAG_05__testmultiplegenomes.RAST.CDS.8951 or Paraburkholderia_fungorum_MAG_05__testmultiplegenomes.RAST.CDS.5749 or Paraburkholderia_fungorum_MAG_05__testmultiplegenomes.RAST.CDS.5185 or Paraburkholderia_fungorum_MAG_05__testmultiplegenomes.RAST.CDS.8079) or (Paraburkholderia_fungorum_MAG_05__testmultiplegenomes.RAST.CDS.1855 or Paraburkholderia_fungorum_MAG_05__testmultiplegenomes.RAST.CDS.8054 or Paraburkholderia_fungorum_MAG_05__testmultiplegenomes.RAST.CDS.1848 or Paraburkholderia_fungorum_MAG_05__testmultiplegenomes.RAST.CDS.1675 or Paraburkholderia_fungorum_MAG_05__testmultiplegenomes.RAST.CDS.1854 or Paraburkholderia_fungorum_MAG_05__testmultiplegenomes.RAST.CDS.8951 or Paraburkholderia_fungorum_MAG_05__testmultiplegenomes.RAST.CDS.5749 or Paraburkholderia_fungorum_MAG_05__testmultiplegenomes.RAST.CDS.8079 or Paraburkholderia_fungorum_MAG_05__testmultiplegenomes.RAST.CDS.5884) or Paraburkholderia_fungorum_MAG_05__testmultiplegenomes.RAST.CDS.4906

2. S hydroxyhexanoyl CoA NAD plus oxidoreductase, EC 1.1.1.211, 1.1.1.35
   NAD+ + (S)-3-Hydroxyhexanoyl-CoA <=> H+ + NADH + 3-Oxohexanoyl-CoA  (cytosol)
   Genes: (Paraburkholderia_fungorum_MAG_05__testmultiplegenomes.RAST.CDS.8305 or Paraburkholderia_fungorum_MAG_05__testmultiplegenomes.RAST.CDS.1676 or Paraburkholderia_fungorum_MAG_05__testmultiplegenomes.RAST.CDS.7760 or Paraburkholderia_fungorum_MAG_05__testmultiplegenomes.RAST.CDS.8952 or Paraburkholderia_fungorum_MAG_05__testmultiplegenomes.RAST.CDS.3806 or Paraburkholderia_fungorum_MAG_05__testmultiplegenomes.RAST.CDS.2371 or Paraburkholderia_fungorum_MAG_05__testmultiplegenomes.RAST.CDS.1511) or Paraburkholderia_fungorum_MAG_05__testmultiplegenomes.RAST.CDS.4907

3. Octanoyl CoA acetyl CoA C acyltransferase, EC 2.3.1.16
   Acetyl-CoA + Octanoyl-CoA (n-C8:0CoA) <=> CoA + 3-Oxodecanoyl-CoA  (cytosol)
   Genes: (Paraburkholderia_fungorum_MAG_05__testmultiplegenomes.RAST.CDS.1855 or Paraburkholderia_fungorum_MAG_05__testmultiplegenomes.RAST.CDS.4016 or Paraburkholderia_fungorum_MAG_05__testmultiplegenomes.RAST.CDS.1708 or Paraburkholderia_fungorum_MAG_05__testmultiplegenomes.RAST.CDS.1675 or Paraburkholderia_fungorum_MAG_05__testmultiplegenomes.RAST.CDS.1848 or Paraburkholderia_fungorum_MAG_05__testmultiplegenomes.RAST.CDS.1754 or Paraburkholderia_fungorum_MAG_05__testmultiplegenomes.RAST.CDS.8951 or Paraburkholderia_fungorum_MAG_05__testmultiplegenomes.RAST.CDS.1854 or Paraburkholderia_fungorum_MAG_05__testmultiplegenomes.RAST.CDS.5185 or Paraburkholderia_fungorum_MAG_05__testmultiplegenomes.RAST.CDS.8079 or Paraburkholderia_fungorum_MAG_05__testmultiplegenomes.RAST.CDS.5749) or (Paraburkholderia_fungorum_MAG_05__testmultiplegenomes.RAST.CDS.1854 or Paraburkholderia_fungorum_MAG_05__testmultiplegenomes.RAST.CDS.8951 or Paraburkholderia_fungorum_MAG_05__testmultiplegenomes.RAST.CDS.5749 or Paraburkholderia_fungorum_MAG_05__testmultiplegenomes.RAST.CDS.5185 or Paraburkholderia_fungorum_MAG_05__testmultiplegenomes.RAST.CDS.8079 or Paraburkholderia_fungorum_MAG_05__testmultiplegenomes.RAST.CDS.1708 or Paraburkholderia_fungorum_MAG_05__testmultiplegenomes.RAST.CDS.4016 or Paraburkholderia_fungorum_MAG_05__testmultiplegenomes.RAST.CDS.1855 or Paraburkholderia_fungorum_MAG_05__testmultiplegenomes.RAST.CDS.1754 or Paraburkholderia_fungorum_MAG_05__testmultiplegenomes.RAST.CDS.1848 or Paraburkholderia_fungorum_MAG_05__testmultiplegenomes.RAST.CDS.1675) or Paraburkholderia_fungorum_MAG_05__testmultiplegenomes.RAST.CDS.4906

4. S hydroxydecanoyl CoA NAD plus oxidoreductase, EC 1.1.1.211, 1.1.1.35
   NAD+ + (S)-3-Hydroxydecanoyl-CoA <=> H+ + NADH + 3-Oxodecanoyl-CoA  (cytosol)
   Genes: Paraburkholderia_fungorum_MAG_05__testmultiplegenomes.RAST.CDS.4907

5. myristoyl CoA acetylCoA C myristoyltransferase, EC 2.3.1.155, 2.3.1.16
   Acetyl-CoA + Tetradecanoyl-CoA (n-C14:0CoA) <=> CoA + 3-Oxohexadecanoyl-CoA  (cytosol)
   Genes: (Paraburkholderia_fungorum_MAG_05__testmultiplegenomes.RAST.CDS.1754 or Paraburkholderia_fungorum_MAG_05__testmultiplegenomes.RAST.CDS.1675 or Paraburkholderia_fungorum_MAG_05__testmultiplegenomes.RAST.CDS.1848 or Paraburkholderia_fungorum_MAG_05__testmultiplegenomes.RAST.CDS.1708 or Paraburkholderia_fungorum_MAG_05__testmultiplegenomes.RAST.CDS.4016 or Paraburkholderia_fungorum_MAG_05__testmultiplegenomes.RAST.CDS.1855 or Paraburkholderia_fungorum_MAG_05__testmultiplegenomes.RAST.CDS.5749 or Paraburkholderia_fungorum_MAG_05__testmultiplegenomes.RAST.CDS.5185 or Paraburkholderia_fungorum_MAG_05__testmultiplegenomes.RAST.CDS.8079 or Paraburkholderia_fungorum_MAG_05__testmultiplegenomes.RAST.CDS.1854 or Paraburkholderia_fungorum_MAG_05__testmultiplegenomes.RAST.CDS.8951) or Paraburkholderia_fungorum_MAG_05__testmultiplegenomes.RAST.CDS.4906

6. S 3 Hydroxyhexadecanoyl CoA NAD plus oxidoreductase, EC 1.1.1.211, 1.1.1.35
   NAD+ + (S)-3-Hydroxyhexadecanoyl-CoA <=> H+ + NADH + 3-Oxohexadecanoyl-CoA  (cytosol)
   Genes: Paraburkholderia_fungorum_MAG_05__testmultiplegenomes.RAST.CDS.4907

7. S 3 Hydroxydodecanoyl CoA hydro lyase, EC 4.2.1.17, 4.2.1.74
   (S)-3-Hydroxydodecanoyl-CoA <=> H2O + Trans-Dodec-2-enoyl-CoA  (cytosol)
   Genes: (Paraburkholderia_fungorum_MAG_05__testmultiplegenomes.RAST.CDS.5209 or Paraburkholderia_fungorum_MAG_05__testmultiplegenomes.RAST.CDS.4224 or Paraburkholderia_fungorum_MAG_05__testmultiplegenomes.RAST.CDS.1661 or Paraburkholderia_fungorum_MAG_05__testmultiplegenomes.RAST.CDS.4905 or Paraburkholderia_fungorum_MAG_05__testmultiplegenomes.RAST.CDS.7735 or Paraburkholderia_fungorum_MAG_05__testmultiplegenomes.RAST.CDS.1646 or Paraburkholderia_fungorum_MAG_05__testmultiplegenomes.RAST.CDS.1859 or Paraburkholderia_fungorum_MAG_05__testmultiplegenomes.RAST.CDS.1458 or Paraburkholderia_fungorum_MAG_05__testmultiplegenomes.RAST.CDS.8159 or Paraburkholderia_fungorum_MAG_05__testmultiplegenomes.RAST.CDS.8952 or Paraburkholderia_fungorum_MAG_05__testmultiplegenomes.RAST.CDS.1508 or Paraburkholderia_fungorum_MAG_05__testmultiplegenomes.RAST.CDS.5494 or Paraburkholderia_fungorum_MAG_05__testmultiplegenomes.RAST.CDS.1875 or Paraburkholderia_fungorum_MAG_05__testmultiplegenomes.RAST.CDS.2371 or Paraburkholderia_fungorum_MAG_05__testmultiplegenomes.RAST.CDS.8305 or Paraburkholderia_fungorum_MAG_05__testmultiplegenomes.RAST.CDS.3748 or Paraburkholderia_fungorum_MAG_05__testmultiplegenomes.RAST.CDS.7731 or Paraburkholderia_fungorum_MAG_05__testmultiplegenomes.RAST.CDS.6439) or Paraburkholderia_fungorum_MAG_05__testmultiplegenomes.RAST.CDS.5445

8. S 3 Hydroxyhexadecanoyl CoA hydro lyase, EC 4.2.1.17, 4.2.1.74
   (S)-3-Hydroxyhexadecanoyl-CoA <=> H2O + Trans-Hexadec-2-enoyl-CoA  (cytosol)
   Genes: (Paraburkholderia_fungorum_MAG_05__testmultiplegenomes.RAST.CDS.4224 or Paraburkholderia_fungorum_MAG_05__testmultiplegenomes.RAST.CDS.5209 or Paraburkholderia_fungorum_MAG_05__testmultiplegenomes.RAST.CDS.1859 or Paraburkholderia_fungorum_MAG_05__testmultiplegenomes.RAST.CDS.1458 or Paraburkholderia_fungorum_MAG_05__testmultiplegenomes.RAST.CDS.8159 or Paraburkholderia_fungorum_MAG_05__testmultiplegenomes.RAST.CDS.1661 or Paraburkholderia_fungorum_MAG_05__testmultiplegenomes.RAST.CDS.7735 or Paraburkholderia_fungorum_MAG_05__testmultiplegenomes.RAST.CDS.4905 or Paraburkholderia_fungorum_MAG_05__testmultiplegenomes.RAST.CDS.1646 or Paraburkholderia_fungorum_MAG_05__testmultiplegenomes.RAST.CDS.8952 or Paraburkholderia_fungorum_MAG_05__testmultiplegenomes.RAST.CDS.1508 or Paraburkholderia_fungorum_MAG_05__testmultiplegenomes.RAST.CDS.5494 or Paraburkholderia_fungorum_MAG_05__testmultiplegenomes.RAST.CDS.1875 or Paraburkholderia_fungorum_MAG_05__testmultiplegenomes.RAST.CDS.2371 or Paraburkholderia_fungorum_MAG_05__testmultiplegenomes.RAST.CDS.6439 or Paraburkholderia_fungorum_MAG_05__testmultiplegenomes.RAST.CDS.8305 or Paraburkholderia_fungorum_MAG_05__testmultiplegenomes.RAST.CDS.3748 or Paraburkholderia_fungorum_MAG_05__testmultiplegenomes.RAST.CDS.7731) or Paraburkholderia_fungorum_MAG_05__testmultiplegenomes.RAST.CDS.5445

9. S 3 Hydroxytetradecanoyl CoA hydro lyase, EC 4.2.1.17, 4.2.1.74
   (S)-3-Hydroxytetradecanoyl-CoA <=> H2O + Trans-Tetradec-2-enoyl-CoA  (cytosol)
   Genes: (Paraburkholderia_fungorum_MAG_05__testmultiplegenomes.RAST.CDS.1458 or Paraburkholderia_fungorum_MAG_05__testmultiplegenomes.RAST.CDS.8159 or Paraburkholderia_fungorum_MAG_05__testmultiplegenomes.RAST.CDS.1859 or Paraburkholderia_fungorum_MAG_05__testmultiplegenomes.RAST.CDS.1646 or Paraburkholderia_fungorum_MAG_05__testmultiplegenomes.RAST.CDS.7735 or Paraburkholderia_fungorum_MAG_05__testmultiplegenomes.RAST.CDS.1661 or Paraburkholderia_fungorum_MAG_05__testmultiplegenomes.RAST.CDS.4905 or Paraburkholderia_fungorum_MAG_05__testmultiplegenomes.RAST.CDS.4224 or Paraburkholderia_fungorum_MAG_05__testmultiplegenomes.RAST.CDS.5209 or Paraburkholderia_fungorum_MAG_05__testmultiplegenomes.RAST.CDS.6439 or Paraburkholderia_fungorum_MAG_05__testmultiplegenomes.RAST.CDS.8305 or Paraburkholderia_fungorum_MAG_05__testmultiplegenomes.RAST.CDS.3748 or Paraburkholderia_fungorum_MAG_05__testmultiplegenomes.RAST.CDS.7731 or Paraburkholderia_fungorum_MAG_05__testmultiplegenomes.RAST.CDS.1875 or Paraburkholderia_fungorum_MAG_05__testmultiplegenomes.RAST.CDS.2371 or Paraburkholderia_fungorum_MAG_05__testmultiplegenomes.RAST.CDS.8952 or Paraburkholderia_fungorum_MAG_05__testmultiplegenomes.RAST.CDS.1508 or Paraburkholderia_fungorum_MAG_05__testmultiplegenomes.RAST.CDS.5494) or Paraburkholderia_fungorum_MAG_05__testmultiplegenomes.RAST.CDS.5445

10. S 3 hydroxydodecanoyl CoA NAD plus oxidoreductase, EC 1.1.1.211, 1.1.1.35
   NAD+ + (S)-3-Hydroxydodecanoyl-CoA <=> H+ + NADH + 3-Oxododecanoyl-CoA  (cytosol)
   Genes: Paraburkholderia_fungorum_MAG_05__testmultiplegenomes.RAST.CDS.4907

11. Decanoyl CoA acetyl CoA C acyltransferase, EC 2.3.1.16
   Acetyl-CoA + Decanoyl-CoA (n-C10:0CoA) <=> CoA + 3-Oxododecanoyl-CoA  (cytosol)
   Genes: (Paraburkholderia_fungorum_MAG_05__testmultiplegenomes.RAST.CDS.5185 or Paraburkholderia_fungorum_MAG_05__testmultiplegenomes.RAST.CDS.8079 or Paraburkholderia_fungorum_MAG_05__testmultiplegenomes.RAST.CDS.5749 or Paraburkholderia_fungorum_MAG_05__testmultiplegenomes.RAST.CDS.8951 or Paraburkholderia_fungorum_MAG_05__testmultiplegenomes.RAST.CDS.1854 or Paraburkholderia_fungorum_MAG_05__testmultiplegenomes.RAST.CDS.1754 or Paraburkholderia_fungorum_MAG_05__testmultiplegenomes.RAST.CDS.1675 or Paraburkholderia_fungorum_MAG_05__testmultiplegenomes.RAST.CDS.1848 or Paraburkholderia_fungorum_MAG_05__testmultiplegenomes.RAST.CDS.4016 or Paraburkholderia_fungorum_MAG_05__testmultiplegenomes.RAST.CDS.1855 or Paraburkholderia_fungorum_MAG_05__testmultiplegenomes.RAST.CDS.1708) or (Paraburkholderia_fungorum_MAG_05__testmultiplegenomes.RAST.CDS.5749 or Paraburkholderia_fungorum_MAG_05__testmultiplegenomes.RAST.CDS.5185 or Paraburkholderia_fungorum_MAG_05__testmultiplegenomes.RAST.CDS.8079 or Paraburkholderia_fungorum_MAG_05__testmultiplegenomes.RAST.CDS.1854 or Paraburkholderia_fungorum_MAG_05__testmultiplegenomes.RAST.CDS.8951 or Paraburkholderia_fungorum_MAG_05__testmultiplegenomes.RAST.CDS.1675 or Paraburkholderia_fungorum_MAG_05__testmultiplegenomes.RAST.CDS.1848 or Paraburkholderia_fungorum_MAG_05__testmultiplegenomes.RAST.CDS.1754 or Paraburkholderia_fungorum_MAG_05__testmultiplegenomes.RAST.CDS.1708 or Paraburkholderia_fungorum_MAG_05__testmultiplegenomes.RAST.CDS.1855 or Paraburkholderia_fungorum_MAG_05__testmultiplegenomes.RAST.CDS.4016) or Paraburkholderia_fungorum_MAG_05__testmultiplegenomes.RAST.CDS.4906

12. S Hydroxydecanoyl CoA hydro lyase, EC 4.2.1.17, 4.2.1.74
   (S)-3-Hydroxydecanoyl-CoA <=> H2O + Trans-Dec-2-enoyl-CoA  (cytosol)
   Genes: (Paraburkholderia_fungorum_MAG_05__testmultiplegenomes.RAST.CDS.2371 or Paraburkholderia_fungorum_MAG_05__testmultiplegenomes.RAST.CDS.1875 or Paraburkholderia_fungorum_MAG_05__testmultiplegenomes.RAST.CDS.5494 or Paraburkholderia_fungorum_MAG_05__testmultiplegenomes.RAST.CDS.1508 or Paraburkholderia_fungorum_MAG_05__testmultiplegenomes.RAST.CDS.8952 or Paraburkholderia_fungorum_MAG_05__testmultiplegenomes.RAST.CDS.7731 or Paraburkholderia_fungorum_MAG_05__testmultiplegenomes.RAST.CDS.3748 or Paraburkholderia_fungorum_MAG_05__testmultiplegenomes.RAST.CDS.8305 or Paraburkholderia_fungorum_MAG_05__testmultiplegenomes.RAST.CDS.6439 or Paraburkholderia_fungorum_MAG_05__testmultiplegenomes.RAST.CDS.5209 or Paraburkholderia_fungorum_MAG_05__testmultiplegenomes.RAST.CDS.4224 or Paraburkholderia_fungorum_MAG_05__testmultiplegenomes.RAST.CDS.1646 or Paraburkholderia_fungorum_MAG_05__testmultiplegenomes.RAST.CDS.7735 or Paraburkholderia_fungorum_MAG_05__testmultiplegenomes.RAST.CDS.1661 or Paraburkholderia_fungorum_MAG_05__testmultiplegenomes.RAST.CDS.4905 or Paraburkholderia_fungorum_MAG_05__testmultiplegenomes.RAST.CDS.8159 or Paraburkholderia_fungorum_MAG_05__testmultiplegenomes.RAST.CDS.1458 or Paraburkholderia_fungorum_MAG_05__testmultiplegenomes.RAST.CDS.1859) or Paraburkholderia_fungorum_MAG_05__testmultiplegenomes.RAST.CDS.5445

13. S hydroxyoctanoyl CoA NAD plus oxidoreductase, EC 1.1.1.211, 1.1.1.35
   NAD+ + (S)-3-Hydroxyoctanoyl-CoA <=> H+ + NADH + 3-Oxooctanoyl-CoA  (cytosol)
   Genes: Paraburkholderia_fungorum_MAG_05__testmultiplegenomes.RAST.CDS.4907

14. Hexanoyl CoA acetyl CoA C acyltransferase, EC 2.3.1.16
   Acetyl-CoA + Hexanoyl-CoA (n-C6:0CoA) <=> CoA + 3-Oxooctanoyl-CoA  (cytosol)
   Genes: (Paraburkholderia_fungorum_MAG_05__testmultiplegenomes.RAST.CDS.5185 or Paraburkholderia_fungorum_MAG_05__testmultiplegenomes.RAST.CDS.8079 or Paraburkholderia_fungorum_MAG_05__testmultiplegenomes.RAST.CDS.5749 or Paraburkholderia_fungorum_MAG_05__testmultiplegenomes.RAST.CDS.8951 or Paraburkholderia_fungorum_MAG_05__testmultiplegenomes.RAST.CDS.1854 or Paraburkholderia_fungorum_MAG_05__testmultiplegenomes.RAST.CDS.1848 or Paraburkholderia_fungorum_MAG_05__testmultiplegenomes.RAST.CDS.1675 or Paraburkholderia_fungorum_MAG_05__testmultiplegenomes.RAST.CDS.1754 or Paraburkholderia_fungorum_MAG_05__testmultiplegenomes.RAST.CDS.1855 or Paraburkholderia_fungorum_MAG_05__testmultiplegenomes.RAST.CDS.4016 or Paraburkholderia_fungorum_MAG_05__testmultiplegenomes.RAST.CDS.1708) or Paraburkholderia_fungorum_MAG_05__testmultiplegenomes.RAST.CDS.4906

15. S Hydroxyoctanoyl CoA hydro lyase, EC 4.2.1.17, 4.2.1.74
   (S)-3-Hydroxyoctanoyl-CoA <=> H2O + Trans-Oct-2-enoyl-CoA  (cytosol)
   Genes: (Paraburkholderia_fungorum_MAG_05__testmultiplegenomes.RAST.CDS.3748 or Paraburkholderia_fungorum_MAG_05__testmultiplegenomes.RAST.CDS.7731 or Paraburkholderia_fungorum_MAG_05__testmultiplegenomes.RAST.CDS.8305 or Paraburkholderia_fungorum_MAG_05__testmultiplegenomes.RAST.CDS.6439 or Paraburkholderia_fungorum_MAG_05__testmultiplegenomes.RAST.CDS.1508 or Paraburkholderia_fungorum_MAG_05__testmultiplegenomes.RAST.CDS.5494 or Paraburkholderia_fungorum_MAG_05__testmultiplegenomes.RAST.CDS.8952 or Paraburkholderia_fungorum_MAG_05__testmultiplegenomes.RAST.CDS.2371 or Paraburkholderia_fungorum_MAG_05__testmultiplegenomes.RAST.CDS.1875 or Paraburkholderia_fungorum_MAG_05__testmultiplegenomes.RAST.CDS.1661 or Paraburkholderia_fungorum_MAG_05__testmultiplegenomes.RAST.CDS.4905 or Paraburkholderia_fungorum_MAG_05__testmultiplegenomes.RAST.CDS.7735 or Paraburkholderia_fungorum_MAG_05__testmultiplegenomes.RAST.CDS.1646 or Paraburkholderia_fungorum_MAG_05__testmultiplegenomes.RAST.CDS.1859 or Paraburkholderia_fungorum_MAG_05__testmultiplegenomes.RAST.CDS.8159 or Paraburkholderia_fungorum_MAG_05__testmultiplegenomes.RAST.CDS.1458 or Paraburkholderia_fungorum_MAG_05__testmultiplegenomes.RAST.CDS.5209 or Paraburkholderia_fungorum_MAG_05__testmultiplegenomes.RAST.CDS.4224) or Paraburkholderia_fungorum_MAG_05__testmultiplegenomes.RAST.CDS.5445

16. S Hydroxyhexanoyl CoA hydro lyase, EC 4.2.1.-, 4.2.1.17, 4.2.1.74
   (S)-3-Hydroxyhexanoyl-CoA <=> H2O + Trans-Hex-2-enoyl-CoA  (cytosol)
   Genes: Paraburkholderia_fungorum_MAG_05__testmultiplegenomes.RAST.CDS.5445 or (Paraburkholderia_fungorum_MAG_05__testmultiplegenomes.RAST.CDS.3748 or Paraburkholderia_fungorum_MAG_05__testmultiplegenomes.RAST.CDS.7731 or Paraburkholderia_fungorum_MAG_05__testmultiplegenomes.RAST.CDS.8305 or Paraburkholderia_fungorum_MAG_05__testmultiplegenomes.RAST.CDS.6439 or Paraburkholderia_fungorum_MAG_05__testmultiplegenomes.RAST.CDS.2371 or Paraburkholderia_fungorum_MAG_05__testmultiplegenomes.RAST.CDS.1875 or Paraburkholderia_fungorum_MAG_05__testmultiplegenomes.RAST.CDS.1508 or Paraburkholderia_fungorum_MAG_05__testmultiplegenomes.RAST.CDS.5494 or Paraburkholderia_fungorum_MAG_05__testmultiplegenomes.RAST.CDS.8952 or Paraburkholderia_fungorum_MAG_05__testmultiplegenomes.RAST.CDS.1646 or Paraburkholderia_fungorum_MAG_05__testmultiplegenomes.RAST.CDS.1661 or Paraburkholderia_fungorum_MAG_05__testmultiplegenomes.RAST.CDS.7735 or Paraburkholderia_fungorum_MAG_05__testmultiplegenomes.RAST.CDS.4905 or Paraburkholderia_fungorum_MAG_05__testmultiplegenomes.RAST.CDS.8159 or Paraburkholderia_fungorum_MAG_05__testmultiplegenomes.RAST.CDS.1458 or Paraburkholderia_fungorum_MAG_05__testmultiplegenomes.RAST.CDS.1859 or Paraburkholderia_fungorum_MAG_05__testmultiplegenomes.RAST.CDS.5209 or Paraburkholderia_fungorum_MAG_05__testmultiplegenomes.RAST.CDS.4224)

17. Lauroyl CoA acetyl CoA C acyltransferase, EC 2.3.1.16
   Acetyl-CoA + Dodecanoyl-CoA (n-C12:0CoA) <=> CoA + 3-Oxotetradecanoyl-CoA  (cytosol)
   Genes: (Paraburkholderia_fungorum_MAG_05__testmultiplegenomes.RAST.CDS.1855 or Paraburkholderia_fungorum_MAG_05__testmultiplegenomes.RAST.CDS.4016 or Paraburkholderia_fungorum_MAG_05__testmultiplegenomes.RAST.CDS.1708 or Paraburkholderia_fungorum_MAG_05__testmultiplegenomes.RAST.CDS.1675 or Paraburkholderia_fungorum_MAG_05__testmultiplegenomes.RAST.CDS.1848 or Paraburkholderia_fungorum_MAG_05__testmultiplegenomes.RAST.CDS.1754 or Paraburkholderia_fungorum_MAG_05__testmultiplegenomes.RAST.CDS.8951 or Paraburkholderia_fungorum_MAG_05__testmultiplegenomes.RAST.CDS.1854 or Paraburkholderia_fungorum_MAG_05__testmultiplegenomes.RAST.CDS.8079 or Paraburkholderia_fungorum_MAG_05__testmultiplegenomes.RAST.CDS.5185 or Paraburkholderia_fungorum_MAG_05__testmultiplegenomes.RAST.CDS.5749) or (Paraburkholderia_fungorum_MAG_05__testmultiplegenomes.RAST.CDS.4016 or Paraburkholderia_fungorum_MAG_05__testmultiplegenomes.RAST.CDS.1855 or Paraburkholderia_fungorum_MAG_05__testmultiplegenomes.RAST.CDS.1708 or Paraburkholderia_fungorum_MAG_05__testmultiplegenomes.RAST.CDS.1754 or Paraburkholderia_fungorum_MAG_05__testmultiplegenomes.RAST.CDS.1848 or Paraburkholderia_fungorum_MAG_05__testmultiplegenomes.RAST.CDS.1675 or Paraburkholderia_fungorum_MAG_05__testmultiplegenomes.RAST.CDS.8951 or Paraburkholderia_fungorum_MAG_05__testmultiplegenomes.RAST.CDS.1854 or Paraburkholderia_fungorum_MAG_05__testmultiplegenomes.RAST.CDS.5185 or Paraburkholderia_fungorum_MAG_05__testmultiplegenomes.RAST.CDS.8079 or Paraburkholderia_fungorum_MAG_05__testmultiplegenomes.RAST.CDS.5749)

18. S 3 Hydroxytetradecanoyl CoA NAD plus oxidoreductase, EC 1.1.1.211, 1.1.1.35
   NAD+ + (S)-3-Hydroxytetradecanoyl-CoA <=> H+ + NADH + 3-Oxotetradecanoyl-CoA  (cytosol)
   Genes: Paraburkholderia_fungorum_MAG_05__testmultiplegenomes.RAST.CDS.4907

Genes: Paraburkholderia_fungorum_MAG_05__testmultiplegenomes.RAST.CDS.1708, Paraburkholderia_fungorum_MAG_05__testmultiplegenomes.RAST.CDS.4016, Paraburkholderia_fungorum_MAG_05__testmultiplegenomes.RAST.CDS.1855, Paraburkholderia_fungorum_MAG_05__testmultiplegenomes.RAST.CDS.1754, Paraburkholderia_fungorum_MAG_05__testmultiplegenomes.RAST.CDS.1848, Paraburkholderia_fungorum_MAG_05__testmultiplegenomes.RAST.CDS.1675, Paraburkholderia_fungorum_MAG_05__testmultiplegenomes.RAST.CDS.1854, Paraburkholderia_fungorum_MAG_05__testmultiplegenomes.RAST.CDS.8951, Paraburkholderia_fungorum_MAG_05__testmultiplegenomes.RAST.CDS.5749, Paraburkholderia_fungorum_MAG_05__testmultiplegenomes.RAST.CDS.5185, Paraburkholderia_fungorum_MAG_05__testmultiplegenomes.RAST.CDS.8079, Paraburkholderia_fungorum_MAG_05__testmultiplegenomes.RAST.CDS.8054, Paraburkholderia_fungorum_MAG_05__testmultiplegenomes.RAST.CDS.5884, Paraburkholderia_fungorum_MAG_05__testmultiplegenomes.RAST.CDS.4906, Paraburkholderia_fungorum_MAG_05__testmultiplegenomes.RAST.CDS.5209, Paraburkholderia_fungorum_MAG_05__testmultiplegenomes.RAST.CDS.4224, Paraburkholderia_fungorum_MAG_05__testmultiplegenomes.RAST.CDS.1661, Paraburkholderia_fungorum_MAG_05__testmultiplegenomes.RAST.CDS.4905, Paraburkholderia_fungorum_MAG_05__testmultiplegenomes.RAST.CDS.7735, Paraburkholderia_fungorum_MAG_05__testmultiplegenomes.RAST.CDS.1646, Paraburkholderia_fungorum_MAG_05__testmultiplegenomes.RAST.CDS.1859, Paraburkholderia_fungorum_MAG_05__testmultiplegenomes.RAST.CDS.1458, Paraburkholderia_fungorum_MAG_05__testmultiplegenomes.RAST.CDS.8159, Paraburkholderia_fungorum_MAG_05__testmultiplegenomes.RAST.CDS.8952, Paraburkholderia_fungorum_MAG_05__testmultiplegenomes.RAST.CDS.1508, Paraburkholderia_fungorum_MAG_05__testmultiplegenomes.RAST.CDS.5494, Paraburkholderia_fungorum_MAG_05__testmultiplegenomes.RAST.CDS.1875, Paraburkholderia_fungorum_MAG_05__testmultiplegenomes.RAST.CDS.2371, Paraburkholderia_fungorum_MAG_05__testmultiplegenomes.RAST.CDS.8305, Paraburkholderia_fungorum_MAG_05__testmultiplegenomes.RAST.CDS.3748, Paraburkholderia_fungorum_MAG_05__testmultiplegenomes.RAST.CDS.7731, Paraburkholderia_fungorum_MAG_05__testmultiplegenomes.RAST.CDS.6439, Paraburkholderia_fungorum_MAG_05__testmultiplegenomes.RAST.CDS.5445, Paraburkholderia_fungorum_MAG_05__testmultiplegenomes.RAST.CDS.4907, Paraburkholderia_fungorum_MAG_05__testmultiplegenomes.RAST.CDS.1676, Paraburkholderia_fungorum_MAG_05__testmultiplegenomes.RAST.CDS.7760, Paraburkholderia_fungorum_MAG_05__testmultiplegenomes.RAST.CDS.3806, Paraburkholderia_fungorum_MAG_05__testmultiplegenomes.RAST.CDS.1511